Spermidine biosynthesis in Chitinophaga costaii

Class: Amine and polyamine biosynthesis. Proteins placed by automatic annotation (unreviewed entries).

Sub-pathway: spermidine from putrescine
Step 1 of 1: spermidine synthase (EC 2.5.1.16). Genes: speE (GA0116948_11011, A0A1C4EUQ4)
  S-adenosyl 3-(methylsulfanyl)propylamine + putrescine = S-methyl-5'-thioadenosine + spermidine + H(+) [RHEA:12721]
